Glyoxylate cycle in Hydrogenophilus thermoluteolus

Class: Carbohydrate metabolism. Proteins placed by automatic annotation (unreviewed entries).

Sub-pathway: (S)-malate from isocitrate
Step 2 of 2: malate synthase (EC 2.3.3.9). Genes: HPTL_1705 (A0A2Z6DZP8)
  glyoxylate + acetyl-CoA + H2O = (S)-malate + CoA + H(+) [RHEA:18181]
